Organism: Helianthus annuus. Proteins placed by automatic annotation (unreviewed entries).

Other members. Genes: GCH1 (HannXRQ_Chr01g0015341, A0A251VP27)

Pathway: 7,8-dihydroneopterin triphosphate biosynthesis (cofactor biosynthesis) in Helianthus annuus.
